# Selenocompound metabolism - Ideonella dechloratans
KEGG pathway idc00450
Organism: Ideonella dechloratans (Prokaryotes > Bacteria > Betaproteobacteria > Ideonella)
Genes are placed on KEGG's reference pathway by orthology. The organism may not use every step.
Class: Metabolism > Metabolism of other amino acids

[Reactions]
  Hydrogen selenide => Selenophosphoric acid. ATP + Hydrogen selenide + H2O <=> AMP + Selenophosphoric acid + Orthophosphate (R03595, EC 2.7.9.3). Catalysed by selenide, water dikinase: selD (LRM40_00875).
  L-Seryl-tRNA(Sec) + Selenophosphoric acid => L-Selenocysteinyl-tRNA(Sec). L-Seryl-tRNA(Sec) + Selenophosphoric acid <=> L-Selenocysteinyl-tRNA(Sec) + Orthophosphate (R08219, EC 2.9.1.1). Catalysed by L-seryl-tRNA(Ser) seleniumtransferase: selA (LRM40_11605).
  Selenate => Adenylyl selenate. ATP + Selenate <=> Diphosphate + Adenylyl selenate (R04929, EC 2.7.7.4). Catalysed by bifunctional enzyme CysN/CysC: cysN (LRM40_02225); sulfate adenylyltransferase subunit 2: cysD (LRM40_02230).
  L-Selenocystathionine => Selenohomocysteine. L-Selenocystathionine + H2O <=> Selenohomocysteine + Ammonia + Pyruvate (R04941, EC 4.4.1.13). Catalysed by cysteine-S-conjugate beta-lyase: LRM40_10710.
  Selenohomocysteine => L-Selenomethionine. Selenohomocysteine + 5-Methyltetrahydropteroyltri-L-glutamate <=> L-Selenomethionine + Tetrahydropteroyltri-L-glutamate (R09365, EC 2.1.1.13). Catalysed by 5-methyltetrahydrofolate--homocysteine methyltransferase: metH (LRM40_02255), LRM40_02265.
  L-Selenomethionine => Selenomethionyl-tRNA(Met). ATP + L-Selenomethionine + tRNA(Met) <=> AMP + Diphosphate + Selenomethionyl-tRNA(Met) (R04773, EC 6.1.1.10). Catalysed by methionyl-tRNA synthetase: metG (LRM40_12650).
  Selenate => Selenite. Selenite + H2O + Ferricytochrome c <=> Selenate + Ferrocytochrome c (R07229, EC 1.97.1.9). Catalysed by selenate/chlorate reductase subunit alpha: LRM40_18950; selenate/chlorate reductase subunit beta: LRM40_18955; selenate/chlorate reductase subunit gamma: LRM40_18965.
  Selenite => Hydrogen selenide. Hydrogen selenide + 3 NADP+ + 3 H2O <=> Selenite + 3 NADPH + 5 H+ (R03596, EC 1.8.1.9). Catalysed by thioredoxin reductase (NADPH): trxB (LRM40_06750).
  Methylselenic acid => Methaneselenol. 2 NADPH + 2 H+ + Methylselenic acid <=> 2 NADP+ + 2 H2O + Methaneselenol (R09372, EC 1.8.1.9). Catalysed by thioredoxin reductase (NADPH): trxB.
